Organism: Setaria italica
Source: MapMan bin assignment (PLAZA 5.0)

Genes assigned to this bin (3):
- Seita.1G338900
- Seita.4G086700
- Seita.4G019700

MapMan bin: Protein modification > phosphorylation > TKL protein kinase superfamily > LRR-XIII protein kinase families > protein kinase (LRR-XIIIb)
Identifier: 18.4.1.13.2
Parent bin: Protein modification > phosphorylation > TKL protein kinase superfamily > LRR-XIII protein kinase families
